A KEGG organism pathway
Organism: Legionella lytica (Prokaryotes > Bacteria > other Gammaproteobacteria > Legionella)
Genes are placed on KEGG's reference pathway by orthology. The organism may not use every step.

Reaction sequence 1:
Step 1: L-Aspartate => Iminoaspartate. L-Aspartate + Oxygen <=> Iminoaspartate + Hydrogen peroxide (R00481, EC 1.4.3.16). Catalysed by L-aspartate oxidase: nadB (J2N86_11205).
Step 2: Iminoaspartate => Quinolinate. Quinolinate + 2 H2O + Orthophosphate <=> Iminoaspartate + Glycerone phosphate (R04292, EC 2.5.1.72). Catalysed by quinolinate synthase: nadA (J2N86_11210).
Step 3: Quinolinate => Nicotinate D-ribonucleotide. Nicotinate D-ribonucleotide + Diphosphate + CO2 <=> Quinolinate + 5-Phospho-alpha-D-ribose 1-diphosphate (R03348, EC 2.4.2.19). Catalysed by nicotinate-nucleotide pyrophosphorylase (carboxylating): nadC (J2N86_11180).
Step 4: Nicotinate D-ribonucleotide <=> Deamino-NAD+. ATP + Nicotinate D-ribonucleotide <=> Diphosphate + Deamino-NAD+ (R03005, EC 2.7.7.18). Catalysed by nicotinate-nucleotide adenylyltransferase: nadD (J2N86_07270).
Step 5: Deamino-NAD+ => NAD+. ATP + Deamino-NAD+ + L-Glutamine + H2O <=> AMP + Diphosphate + NAD+ + L-Glutamate (R00257, EC 6.3.5.1). Catalysed by NAD+ synthase (glutamine-hydrolysing): J2N86_05365.

Further reactions:
- Succinate semialdehyde => Succinate. Succinate semialdehyde + NAD+ + H2O <=> Succinate + NADH + H+ (R00713, EC 1.2.1.16). Catalysed by succinate-semialdehyde dehydrogenase / glutarate-semialdehyde dehydrogenase: J2N86_07745.
- Succinate semialdehyde => Succinate. Succinate semialdehyde + NADP+ + H2O <=> Succinate + NADPH + H+ (R00714, EC 1.2.1.16, 1.2.1.79). Catalysed by succinate-semialdehyde dehydrogenase / glutarate-semialdehyde dehydrogenase: J2N86_07745.
- Nicotinate D-ribonucleotide <=> Nicotinate. Nicotinate D-ribonucleotide + Diphosphate + ADP + Orthophosphate <=> Nicotinate + 5-Phospho-alpha-D-ribose 1-diphosphate + ATP + H2O + H+ (R01724, EC 6.3.4.21). Catalysed by nicotinate phosphoribosyltransferase: J2N86_04765.
- Nicotinate D-ribonucleotide => Nicotinate D-ribonucleoside. Nicotinate D-ribonucleotide + H2O <=> Nicotinate D-ribonucleoside + Orthophosphate (R03346, EC 3.1.3.5). Catalysed by 5'/3'-nucleotidase: surE (J2N86_07045).
- Nicotinate D-ribonucleoside <=> Nicotinate. Nicotinate D-ribonucleoside + Orthophosphate <=> Nicotinate + alpha-D-Ribose 1-phosphate + H+ (R02295, EC 2.4.2.1). Catalysed by purine-nucleoside phosphorylase: J2N86_09145.
- Nicotinamide => Nicotinate. Nicotinamide + H2O <=> Nicotinate + Ammonia (R01268, EC 3.5.1.19). Catalysed by nicotinamidase/pyrazinamidase: pncA (J2N86_04760).
- Nicotinamide D-ribonucleotide <=> NAD+. ATP + Nicotinamide D-ribonucleotide <=> Diphosphate + NAD+ (R00137, EC 2.7.7.18). Catalysed by nicotinate-nucleotide adenylyltransferase: nadD.
- NAD+ => NADP+. ATP + NAD+ <=> ADP + NADP+ (R00104, EC 2.7.1.23). Catalysed by NAD+ kinase: J2N86_12760.
- NAD+ <=> NADP+. NADPH + NAD+ + H+ <=> NADP+ + NADH + H+ (R13176, EC 7.1.1.1). Catalysed by proton-translocating NAD(P)+ transhydrogenase subunit alpha: J2N86_11745, J2N86_11750; proton-translocating NAD(P)+ transhydrogenase subunit beta: J2N86_11755.
- Nicotinamide D-ribonucleotide => Nicotinate D-ribonucleotide. Nicotinamide D-ribonucleotide + H2O <=> Nicotinate D-ribonucleotide + Ammonia (R02322, EC 3.5.1.42). Catalysed by nicotinamide-nucleotide amidase: J2N86_06835.
- Nicotinamide D-ribonucleotide => Nicotinamide-beta-riboside. Nicotinamide D-ribonucleotide + H2O <=> Nicotinamide-beta-riboside + Orthophosphate (R02323, EC 3.1.3.5). Catalysed by 5'/3'-nucleotidase: surE.
- Nicotinamide-beta-riboside <=> Nicotinamide. Nicotinamide-beta-riboside + Orthophosphate <=> Nicotinamide + alpha-D-Ribose 1-phosphate (R02294, EC 2.4.2.1). Catalysed by purine-nucleoside phosphorylase: J2N86_09145.

The pathway described above: Nicotinate and nicotinamide metabolism - Legionella lytica
KEGG pathway lly00760
Class: Metabolism > Metabolism of cofactors and vitamins

Modules complete in this genome:
- NAD biosynthesis, aspartate => quinolinate => NAD (M00115)
